A KEGG organism pathway
Organism: Corvus brachyrhynchos (American crow) (Eukaryotes > Animals > Birds > Passeriformes)
Projected from a reference pathway through KEGG orthologs, so not all of it need apply to this organism.

[Reaction sequence 1]
1) Acetyl-CoA <=> Acetoacetyl-CoA. 2 Acetyl-CoA <=> CoA + Acetoacetyl-CoA (R00238, EC 2.3.1.9). Catalysed by acetyl-CoA C-acetyltransferase: ACAT1 (103612482), ACAT2 (103619442).
2) Acetoacetyl-CoA + Acetyl-CoA => (S)-3-Hydroxy-3-methylglutaryl-CoA. (S)-3-Hydroxy-3-methylglutaryl-CoA + CoA <=> Acetyl-CoA + H2O + Acetoacetyl-CoA (R01978, EC 2.3.3.10). Catalysed by hydroxymethylglutaryl-CoA synthase: HMGCS2 (103612725), HMGCS1 (103612909).
3) (S)-3-Hydroxy-3-methylglutaryl-CoA => (R)-Mevalonate. (R)-Mevalonate + CoA + 2 NADP+ <=> (S)-3-Hydroxy-3-methylglutaryl-CoA + 2 NADPH + 2 H+ (R02082, EC 1.1.1.34). Catalysed by hydroxymethylglutaryl-CoA reductase (NADPH): HMGCR (103620024).
4) (R)-Mevalonate => (R)-5-Phosphomevalonate. ATP + (R)-Mevalonate <=> ADP + (R)-5-Phosphomevalonate (R02245, EC 2.7.1.36). Catalysed by mevalonate kinase: MVK (103616069).
5) (R)-5-Phosphomevalonate => (R)-5-Diphosphomevalonate. ATP + (R)-5-Phosphomevalonate <=> ADP + (R)-5-Diphosphomevalonate (R03245, EC 2.7.4.2). Catalysed by phosphomevalonate kinase: PMVK (103611320).
6) (R)-5-Diphosphomevalonate => Isopentenyl diphosphate. ATP + (R)-5-Diphosphomevalonate <=> ADP + Orthophosphate + Isopentenyl diphosphate + CO2 (R01121, EC 4.1.1.33). Catalysed by diphosphomevalonate decarboxylase: MVD (103620560).
7) Isopentenyl diphosphate <=> Dimethylallyl diphosphate (R01123, EC 5.3.3.2). Catalysed by isopentenyl-diphosphate Delta-isomerase: 103612082.

[Reaction sequence 2]
1) Dimethylallyl diphosphate + Isopentenyl diphosphate => Geranyl diphosphate. Dimethylallyl diphosphate + Isopentenyl diphosphate <=> Diphosphate + Geranyl diphosphate (R01658, EC 2.5.1.1). Catalysed by farnesyl diphosphate synthase: FDPS (103611235); geranylgeranyl diphosphate synthase, type III: GGPS1 (103624084).
2) Geranyl diphosphate + Isopentenyl diphosphate => trans,trans-Farnesyl diphosphate. Geranyl diphosphate + Isopentenyl diphosphate <=> Diphosphate + trans,trans-Farnesyl diphosphate (R02003, EC 2.5.1.10). Catalysed by farnesyl diphosphate synthase: FDPS; geranylgeranyl diphosphate synthase, type III: GGPS1.
3) trans,trans-Farnesyl diphosphate + Isopentenyl diphosphate => Geranylgeranyl diphosphate. trans,trans-Farnesyl diphosphate + Isopentenyl diphosphate <=> Diphosphate + Geranylgeranyl diphosphate (R02061, EC 2.5.1.29). Catalysed by geranylgeranyl diphosphate synthase, type III: GGPS1.

[Further reactions]
- trans,trans-Farnesyl diphosphate => ditrans,polycis-Polyprenyl diphosphate. trans,trans-Farnesyl diphosphate + n Isopentenyl diphosphate <=> ditrans,polycis-Polyprenyl diphosphate + n Diphosphate (R05556, EC 2.5.1.87). Catalysed by ditrans,polycis-polyprenyl diphosphate synthase: DHDDS (103616809); dehydrodolichyl diphosphate syntase complex subunit NUS1: NUS1 (103619284).
- trans,trans-Farnesyl diphosphate => all-trans-Decaprenyl diphosphate. trans,trans-Farnesyl diphosphate + 7 Isopentenyl diphosphate <=> all-trans-Decaprenyl diphosphate + 7 Diphosphate (R09249, EC 2.5.1.91). Catalysed by decaprenyl-diphosphate synthase subunit 1: PDSS1 (103620618); decaprenyl-diphosphate synthase subunit 2: PDSS2 (103619250).
- trans,trans-Farnesyl diphosphate => S-Farnesyl protein. trans,trans-Farnesyl diphosphate + Protein-cysteine <=> S-Farnesyl protein + Diphosphate (R09844, EC 2.5.1.58). Catalysed by protein farnesyltransferase subunit beta: 103615248; protein farnesyltransferase/geranylgeranyltransferase type-1 subunit alpha: FNTA (103616444).
- Protein C-terminal S-farnesyl-L-cysteine => Protein C-terminal S-farnesyl-L-cysteine methyl ester. S-Adenosyl-L-methionine + Protein C-terminal S-farnesyl-L-cysteine <=> S-Adenosyl-L-homocysteine + Protein C-terminal S-farnesyl-L-cysteine methyl ester (R04496, EC 2.1.1.100). Catalysed by protein-S-isoprenylcysteine O-methyltransferase: ICMT (103616146).
- Farnesylcysteine => 2-trans,6-trans-Farnesal. Farnesylcysteine + Oxygen + H2O <=> 2-trans,6-trans-Farnesal + L-Cysteine + Hydrogen peroxide (R09562, EC 1.8.3.5, 1.8.3.6). Catalysed by prenylcysteine oxidase / farnesylcysteine lyase: PCYOX1 (103624968).

[Compounds on the reference map, across all species]
Pyruvate; Acetyl-CoA; D-Glyceraldehyde 3-phosphate; Isopentenyl diphosphate; Dimethylallyl diphosphate; Acetoacetyl-CoA; Geranyl diphosphate; Geranylgeranyl diphosphate; (S)-3-Hydroxy-3-methylglutaryl-CoA; (R)-Mevalonate; trans,trans-Farnesyl diphosphate; (R)-5-Phosphomevalonate; (2E,6E)-Farnesol; (R)-5-Diphosphomevalonate; all-trans-Hexaprenyl diphosphate; cis-1,4-Polyisoprene; 2-trans,6-trans-Farnesal; all-trans-Nonaprenyl diphosphate; all-trans-Octaprenyl diphosphate; all-trans-Heptaprenyl diphosphate; all-trans-Pentaprenyl diphosphate; Protein C-terminal S-farnesyl-L-cysteine; di-trans,poly-cis-Undecaprenyl diphosphate; Protein C-terminal S-farnesyl-L-cysteine methyl ester; Phytyl diphosphate; ditrans,polycis-Polyprenyl diphosphate; Polyprenol; 2-C-Methyl-D-erythritol 4-phosphate; 4-(Cytidine 5'-diphospho)-2-C-methyl-D-erythritol; 2-Phospho-4-(cytidine 5'-diphospho)-2-C-methyl-D-erythritol; 1-Deoxy-D-xylulose 5-phosphate; 2-C-Methyl-D-erythritol 2,4-cyclodiphosphate; 1-Hydroxy-2-methyl-2-butenyl 4-diphosphate; Isoprene; 2-cis,6-trans-Farnesyl diphosphate; all-trans-Decaprenyl diphosphate; trans,octacis-Decaprenyl diphosphate; Farnesylcysteine; 2-cis,6-cis-Farnesyl diphosphate; tritrans,heptacis-Undecaprenyl diphosphate; trans,polycis-Polyprenyl diphosphate; S-Farnesyl protein; trans,trans-Farnesyl phosphate; Isopentenyl phosphate; (R)-Mevalonate 3-phosphate; (R)-Mevalonate 3,5-bisphosphate; trans-Anhydromevalonate 5-phosphate

This pathway is Terpenoid backbone biosynthesis - Corvus brachyrhynchos (American crow).
KEGG pathway cbrc00900
Class: Metabolism > Metabolism of terpenoids and polyketides

Terpenoids, also known as isoprenoids, are a large class of natural products consisting of isoprene (C5) units. There are two biosynthetic pathways, the mevalonate pathway and the non-mevalonate pathway or the MEP/DOXP pathway, for the terpenoid building blocks: isopentenyl diphosphate (IPP) and dimethylallyl diphosphate (DMAPP). The action of prenyltransferases then generates higher-order building blocks: geranyl diphosphate (GPP), farsenyl diphosphate (FPP), and geranylgeranyl diphosphate (GGPP), which are the precursors of monoterpenoids (C10), sesquiterpenoids (C15), and diterpenoids (C20), respectively. Condensation of these building blocks gives rise to the precursors of sterols (C30) and carotenoids (C40). The MEP/DOXP pathway is absent in higher animals and fungi, but in green plants the MEP/DOXP and mevalonate pathways co-exist in separate cellular compartments. The MEP/DOXP pathway, operating in the plastids, is responsible for the formation of essential oil monoterpenes and linalyl acetate, some sesquiterpenes, diterpenes, and carotenoids and phytol. The mevalonate pathway, operating in the cytosol, gives rise to triterpenes, sterols, and most sesquiterpenes.

[Modules complete in this genome]
- C10-C20 isoprenoid biosynthesis, non-plant eukaryotes (M00367)
- C5 isoprenoid biosynthesis, mevalonate pathway (M00095)

[Related pathways]
- Glycolysis / Gluconeogenesis; Steroid biosynthesis; Ubiquinone and other terpenoid-quinone biosynthesis; Cysteine and methionine metabolism; N-Glycan biosynthesis
